Organism: Anthoceros agrestis
Source: MapMan bin assignment (PLAZA 5.0)

Genes assigned to this bin (1):
- AagrBONN_evm.TU.Sc2ySwM_368.1682

MapMan bin: RNA biosynthesis > DNA-dependent RNA polymerase (Pol) complexes > Pol I-V shared regulatory components > subunit 10
Identifier: 15.1.6.8
Parent bin: RNA biosynthesis > DNA-dependent RNA polymerase (Pol) complexes > Pol I-V shared regulatory components
